Protein lipoylation via endogenous pathway in 'Nostoc azollae' 0708

Class: Protein modification. Proteins placed by automatic annotation (unreviewed entries).

Sub-pathway: protein N(6)-(lipoyl)lysine from octanoyl-[acyl-carrier-protein]
Step 1 of 2: lipoyl(octanoyl) transferase (EC 2.3.1.181). Genes: lipB (Aazo_3031, D7E1D1)
  octanoyl-[ACP] + L-lysyl-[protein] = N(6)-octanoyl-L-lysyl-[protein] + holo-[ACP] + H(+) [RHEA:17665]
Step 2 of 2: lipoyl synthase (EC 2.8.1.8). Genes: lipA (Aazo_2199, D7DXC6), lipA (Aazo_0567, D7E0F4)
  [[Fe-S] cluster scaffold protein carrying a second [4Fe-4S](2+) cluster] + N(6)-octanoyl-L-lysyl-[protein] + 2 oxidized [2Fe-2S]-[ferredoxin] + 2 S-adenosyl-L-methionine + 4 H(+) = [[Fe-S] cluster scaffold protein] + N(6)-[(R)-dihydrolipoyl]-L-lysyl-[protein] + 4 Fe(3+) + 2 hydrogen sulfide + 2 5'-deoxyadenosine + 2 L-methionine + 2 reduced [2Fe-2S]-[ferredoxin] [RHEA:16585]
